A KEGG organism pathway
Organism: Psilocybe cubensis (magic mushroom) (Eukaryotes > Fungi > Basidiomycetes > Agaricomycetes)
Projected from a reference pathway through KEGG orthologs, so not all of it need apply to this organism.
Only part of this genome's gene assignments is listed here.

[Genes]
JR316_0002893: ABC multidrug transporter atrD [K05658; EC 7.6.2.2]
JR316_0002927: ABC multidrug transporter mdr1 [K05658; EC 7.6.2.2]
JR316_0002955: Alpha-factor-transporting ATPase [K05658; EC 7.6.2.2]
JR316_0006361: ABC multidrug transporter atrD [K05658; EC 7.6.2.2]
JR316_0007009: ABC multidrug transporter atrD [K05658; EC 7.6.2.2]
JR316_0008191: Metal resistance protein YCF1 [K05665; EC 7.6.2.3]
JR316_0000748: ATP-binding cassette sub-family D member 1 [K15628; EC 7.6.2.4]

This pathway is ABC transporters - Psilocybe cubensis (magic mushroom).
KEGG pathway pcub02010
Class: Environmental Information Processing > Membrane transport
